One subsystem of AGORA2 Prevotella multisaccharivorax DSM 17128, a genome-scale metabolic model of Prevotella multisaccharivorax DSM 17128, version 2.01: 12 reactions and 11 genes.
Reactions are grouped by the subsystem they have in other AGORA2 strains.

reaction | equation | compartment | EC | gene rule | PMID
adenylsuccinate lyase | N6-(1,2-Dicarboxyethyl)-AMP <=> AMP + Fumarate | cytoplasm | 4.3.2.2 | PREMU_RS04695 | -
adenylosuccinate lyase | (S)-2-[5-Amino-1-(5-phospho-D-ribosyl)imidazole-4-carboxamido]succinate <=> 5-Amino-1-(5-Phospho-D-ribosyl)imidazole-4-carboxamide + Fumarate | cytoplasm | 4.3.2.2 | PREMU_RS04695 | -
Phosphoribosylaminoimidazolecarboxamide Formyltransferase | 10-Formyltetrahydrofolate + 5-Amino-1-(5-Phospho-D-ribosyl)imidazole-4-carboxamide <=> 5-Formamido-1-(5-phospho-D-ribosyl)imidazole-4-carboxamide + 5,6,7,8-Tetrahydrofolate | cytoplasm | 2.1.2.3 | (PREMU_RS00555 or PREMU_RS00790) and (PREMU_RS00555 or PREMU_RS00790) | -
IMP Cyclohydrolase | H2O + IMP <=> 5-Formamido-1-(5-phospho-D-ribosyl)imidazole-4-carboxamide | cytoplasm | 2.1.2.3, 3.5.4.10 | (PREMU_RS00555 or PREMU_RS00790) and (PREMU_RS00790 or PREMU_RS00555) | -
Glutamine Phosphoribosyldiphosphate Amidotransferase | L-glutamine + H2O + 5-Phospho-alpha-D-ribose 1-diphosphate => L-glutamate + Diphosphate + 5-Phospho-beta-D-ribosylamine | cytoplasm | 2.4.2.14 | PREMU_RS06270 | -
phosphoribosylglycinamide synthetase | ATP + Glycine + 5-Phospho-beta-D-ribosylamine => ADP + N1-(5-Phospho-D-ribosyl)glycinamide + H+ + phosphate | cytoplasm | 6.3.4.13 | PREMU_RS11785 | -
phosphoribosylglycinamide formyltransferase, irreversible | 10-Formyltetrahydrofolate + N1-(5-Phospho-D-ribosyl)glycinamide => N2-Formyl-N1-(5-phospho-D-ribosyl)glycinamide + H+ + 5,6,7,8-Tetrahydrofolate | cytoplasm | 2.1.2.2 | PREMU_RS03435 | -
Phosphoribosylformylglycinamidine Synthase | ATP + N2-Formyl-N1-(5-phospho-D-ribosyl)glycinamide + L-glutamine + H2O => ADP + 2-(Formamido)-N1-(5-phospho-D-ribosyl)acetamidine + L-glutamate + H+ + phosphate | cytoplasm | 6.3.5.3 | PREMU_RS10600 and PREMU_RS10600 and unknown gene | -
phosphoribosylaminoimidazole synthase | ATP + 2-(Formamido)-N1-(5-phospho-D-ribosyl)acetamidine => ADP + 5-amino-1-(5-phospho-D-ribosyl)imidazole + 2 H+ + phosphate | cytoplasm | 6.3.3.1 | PREMU_RS05305 | -
Phosphoribosylaminoimidazole carboxylase | 5-amino-1-(5-phospho-D-ribosyl)imidazole + ATP + Bicarbonate => 5-amino-1-(5-phospho-D-ribosyl)imidazole-4-carboxylate + ADP + H+ + phosphate | cytoplasm | 4.1.1.21 | unknown gene and PREMU_RS03225 | -
phosphoribosylaminoimidazolesuccinocarboxamide synthase | 5-amino-1-(5-phospho-D-ribosyl)imidazole-4-carboxylate + L-aspartate + ATP => (S)-2-[5-Amino-1-(5-phospho-D-ribosyl)imidazole-4-carboxamido]succinate + ADP + H+ + phosphate | cytoplasm | 6.3.2.6 | PREMU_RS05320 | -
GAR transformylase-T | ATP + Formate + N1-(5-Phospho-D-ribosyl)glycinamide => ADP + N2-Formyl-N1-(5-phospho-D-ribosyl)glycinamide + H+ + phosphate | cytoplasm | 2.1.2.- | PREMU_RS08920 | -

Subsystem: Purine synthesis